Organism: Rubrobacter xylanophilus. Proteins placed by automatic annotation (unreviewed entries).

Sub-pathway: sirohydrochlorin from precorrin-2
Step 1 of 1: precorrin-2 dehydrogenase (EC 1.3.1.76). Genes: RxyAA322_12300 (A0A510HHA5)
  precorrin-2 + NAD(+) = sirohydrochlorin + NADH + 2 H(+) [RHEA:15613]

Pathway: siroheme biosynthesis (porphyrin-containing compound metabolism) in Rubrobacter xylanophilus.
